Biotin metabolism in Helicobacter hepaticus ATCC 51449
Subsystem of AGORA2 Helicobacter hepaticus ATCC 51449, a genome-scale metabolic model of Helicobacter hepaticus ATCC 51449, version 2.01. It holds 7 reactions and 7 genes.
Reactions are grouped by the subsystem they have in other AGORA2 strains.

- L-alanine + H+ + Pimeloyl-CoA <-> 8-Amino-7-oxononanoate + CO2 + CoA in the cytoplasm. 8-amino-7-oxononanoate synthase (EC 2.3.1.47), encoded by HH_RS05855.
- 8-Amino-7-oxononanoate + S-Adenosyl-L-methionine <-> S-Adenosyl-4-methylthio-2-oxobutanoate + 7,8-Diaminononanoate in the cytoplasm. adenosylmethionine-8-amino-7-oxononanoate transaminase (EC 2.6.1.62), encoded by HH_RS05860.
- ATP + CO2 + 7,8-Diaminononanoate -> ADP + Dethiobiotin + 3 H+ + phosphate in the cytoplasm. dethiobiotin synthase (EC 6.3.3.3), encoded by HH_RS05865.
- S-Adenosyl-L-methionine + Dethiobiotin + Sulfur -> Biotin + 5-Deoxyadenosine + H+ + L-methionine in the cytoplasm. Biotin synthase (EC 2.8.1.6), encoded by HH_RS08360.
- d-biotin d-sulfoxide + H+ + NADH -> Biotin + H2O + NAD+ in the cytoplasm. Biotin sulfoxide reductase (EC 1.-.-.-), encoded by HH_RS04675.
- d-biotin d-sulfoxide + H+ + NADPH -> Biotin + H2O + NADP+ in the cytoplasm. Biotin sulfoxide reductase (EC 1.-.-.-), encoded by HH_RS04675.
- Holocarboxylase (biotin covalent bound to Lys residue of apoC) + ATP + Bicarbonate -> ADP + Carboxybiotin-carboxyl-carrier protein + H+ + phosphate in the cytoplasm. biotin-carboxyl-carrier-protein:carbon-dioxide ligase (ADP-forming), encoded by unknown gene and HH_RS00965 and HH_RS00960 and unknown gene.

Genes: HH_RS05860, HH_RS05855, HH_RS04675, HH_RS00965, HH_RS00960, HH_RS08360, HH_RS05865